Target: Ric1
Organism: Mus musculus (translated from human by orthology)
Evidence: text mining, prediction, high-throughput screens or automatic expansion of pathway diagrams; not curated as such by hand
Identifier: E9QPA1

Text-mined or predicted regulation:
Transcription factors without a cited paper, each regulates transcription of Ric1: Atf3, Epas1, Gtf2b, Irf4, Nfatc1, Sox11, Srf, Tbx21, Tcf7, Terf1, Znf318 [ReMap, DoRothEA confidence D]; Cebpa, E2f1, E2f4, Egr1, Ets1, Fos, Foxa1, Gata2, Gata3, Prdm14, Runx1, Sox2, Stat1, Tfap2c, Znf263 [PAZAR, DoRothEA confidence D]